Lipid metabolism > fatty acid biosynthesis > acetyl-CoA carboxylation > polymeric acetyl-CoA carboxylase complex > carboxyltransferase subunit alpha
Solanum lycopersicum, MapMan bin assignment (PLAZA 5.0)

Identifier: 5.1.3.2.1
Parent bin: Lipid metabolism > fatty acid biosynthesis > acetyl-CoA carboxylation > polymeric acetyl-CoA carboxylase complex

Genes assigned to this bin (2):
- LOC101256513 (acetyl-coenzyme A carboxylase carboxyl transferase subunit alpha, chloroplastic)
- LOC101248139 (acetyl-coenzyme A carboxylase carboxyl transferase subunit alpha, chloroplastic)
